Terpenoid backbone biosynthesis - Chelatococcus sp. CO-6
KEGG pathway chel00900
Organism: Chelatococcus sp. CO-6 (Prokaryotes > Bacteria > Alphaproteobacteria > Chelatococcus)
Genes are placed on KEGG's reference pathway by orthology. The organism may not use every step.
Class: Metabolism > Metabolism of terpenoids and polyketides

C5 isoprenoid biosynthesis, non-mevalonate pathway (module M00096, partly present):
(1) D-Glyceraldehyde 3-phosphate + Pyruvate <=> 1-Deoxy-D-xylulose 5-phosphate. Pyruvate + D-Glyceraldehyde 3-phosphate <=> 1-Deoxy-D-xylulose 5-phosphate + CO2 (R05636, EC 2.2.1.7). Catalysed by 1-deoxy-D-xylulose-5-phosphate synthase: AL346_13410.
(2) 1-Deoxy-D-xylulose 5-phosphate => 2-C-Methyl-D-erythritol 4-phosphate. 2-C-Methyl-D-erythritol 4-phosphate + NADP+ <=> 1-Deoxy-D-xylulose 5-phosphate + NADPH + H+ (R05688, EC 1.1.1.267). Catalysed by 1-deoxy-D-xylulose-5-phosphate reductoisomerase: AL346_17755.
(3) 2-C-Methyl-D-erythritol 4-phosphate => 4-(Cytidine 5'-diphospho)-2-C-methyl-D-erythritol. 2-C-Methyl-D-erythritol 4-phosphate + CTP <=> 4-(Cytidine 5'-diphospho)-2-C-methyl-D-erythritol + Diphosphate (R05633, EC 2.7.7.60). Catalysed by 2-C-methyl-D-erythritol 4-phosphate cytidylyltransferase / 2-C-methyl-D-erythritol 2,4-cyclodiphosphate synthase: ispDF (AL346_17950).
(4) 4-(Cytidine 5'-diphospho)-2-C-methyl-D-erythritol => 2-Phospho-4-(cytidine 5'-diphospho)-2-C-methyl-D-erythritol. 4-(Cytidine 5'-diphospho)-2-C-methyl-D-erythritol + ATP <=> 2-Phospho-4-(cytidine 5'-diphospho)-2-C-methyl-D-erythritol + ADP (R05634, EC 2.7.1.148). Catalysed by 4-diphosphocytidyl-2-C-methyl-D-erythritol kinase: AL346_13210.
(5) 2-Phospho-4-(cytidine 5'-diphospho)-2-C-methyl-D-erythritol => 2-C-Methyl-D-erythritol 2,4-cyclodiphosphate. 2-Phospho-4-(cytidine 5'-diphospho)-2-C-methyl-D-erythritol <=> 2-C-Methyl-D-erythritol 2,4-cyclodiphosphate + CMP (R05637, EC 4.6.1.12). Catalysed by 2-C-methyl-D-erythritol 4-phosphate cytidylyltransferase / 2-C-methyl-D-erythritol 2,4-cyclodiphosphate synthase: ispDF.
(6) 2-C-Methyl-D-erythritol 2,4-cyclodiphosphate => 1-Hydroxy-2-methyl-2-butenyl 4-diphosphate. 2-C-Methyl-D-erythritol 2,4-cyclodiphosphate + 2 Reduced ferredoxin <=> 1-Hydroxy-2-methyl-2-butenyl 4-diphosphate + H2O + 2 Oxidized ferredoxin (R08689, EC 1.17.7.1). Catalysed by (E)-4-hydroxy-3-methylbut-2-enyl-diphosphate synthase: ispG (AL346_08335). Alternatively: 1-Hydroxy-2-methyl-2-butenyl 4-diphosphate + H2O + Oxidized flavodoxin <=> 2-C-Methyl-D-erythritol 2,4-cyclodiphosphate + Reduced flavodoxin (R10859, EC 1.17.7.3). Catalysed by (E)-4-hydroxy-3-methylbut-2-enyl-diphosphate synthase: ispG.
(7) 1-Hydroxy-2-methyl-2-butenyl 4-diphosphate => Isopentenyl diphosphate. 1-Hydroxy-2-methyl-2-butenyl 4-diphosphate + 2 Reduced ferredoxin + 2 H+ <=> Isopentenyl diphosphate + 2 Oxidized ferredoxin + H2O (R05884, EC 1.17.7.4). Catalysed by 4-hydroxy-3-methylbut-2-en-1-yl diphosphate reductase: ispH (AL346_12960).
(8) Isopentenyl diphosphate <=> Dimethylallyl diphosphate. Reaction R01123. No gene is listed for this step.

C10-C20 isoprenoid biosynthesis, bacteria (module M00364, partly present):
(1) Dimethylallyl diphosphate + Isopentenyl diphosphate => Geranyl diphosphate. Dimethylallyl diphosphate + Isopentenyl diphosphate <=> Diphosphate + Geranyl diphosphate (R01658, EC 2.5.1.1). Catalysed by farnesyl diphosphate synthase: AL346_08325.
(2) Geranyl diphosphate + Isopentenyl diphosphate => trans,trans-Farnesyl diphosphate. Geranyl diphosphate + Isopentenyl diphosphate <=> Diphosphate + trans,trans-Farnesyl diphosphate (R02003, EC 2.5.1.10). Catalysed by farnesyl diphosphate synthase: AL346_08325.
(3) trans,trans-Farnesyl diphosphate + Isopentenyl diphosphate => Geranylgeranyl diphosphate. Reaction R02061. No gene is listed for this step.

Further reactions:
Acetyl-CoA <=> Acetoacetyl-CoA. 2 Acetyl-CoA <=> CoA + Acetoacetyl-CoA (R00238, EC 2.3.1.9). Catalysed by acetyl-CoA C-acetyltransferase: AL346_05745, AL346_09265, AL346_09395.
trans-Anhydromevalonate 5-phosphate => Isopentenyl phosphate. trans-Anhydromevalonate 5-phosphate <=> Isopentenyl phosphate + CO2 (R12895, EC 4.1.1.126). Catalysed by flavin prenyltransferase: AL346_21260.
1-Hydroxy-2-methyl-2-butenyl 4-diphosphate => Dimethylallyl diphosphate. Dimethylallyl diphosphate + 2 Oxidized ferredoxin + H2O <=> 1-Hydroxy-2-methyl-2-butenyl 4-diphosphate + 2 Reduced ferredoxin + 2 H+ (R08210, EC 1.17.7.4). Catalysed by 4-hydroxy-3-methylbut-2-en-1-yl diphosphate reductase: ispH.
trans,trans-Farnesyl diphosphate => di-trans,poly-cis-Undecaprenyl diphosphate. trans,trans-Farnesyl diphosphate + 8 Isopentenyl diphosphate <=> di-trans,poly-cis-Undecaprenyl diphosphate + 8 Diphosphate (R06447, EC 2.5.1.31). Catalysed by undecaprenyl diphosphate synthase: AL346_17745.
trans,trans-Farnesyl diphosphate => all-trans-Octaprenyl diphosphate. trans,trans-Farnesyl diphosphate + 5 Isopentenyl diphosphate <=> all-trans-Octaprenyl diphosphate + 5 Diphosphate (R09248, EC 2.5.1.90). Catalysed by octaprenyl-diphosphate synthase: AL346_13215.
